Pathway: Arginine biosynthesis - Paramicrobacterium salitolerans CJ85
KEGG pathway psae00220
Organism: Paramicrobacterium salitolerans CJ85
Projected from a reference pathway through KEGG orthologs, so not all of it need apply to this organism.
Only part of this genome's gene assignments is listed here.
Class: Metabolism > Amino acid metabolism

Reactions
  N-Acetyl-L-glutamate 5-phosphate => N-Acetyl-L-glutamate 5-semialdehyde. N-Acetyl-L-glutamate 5-semialdehyde + Orthophosphate + NADP+ <=> N-Acetyl-L-glutamate 5-phosphate + NADPH + H+ (R03443, EC 1.2.1.38). Catalysed by N-acetyl-gamma-glutamyl-phosphate reductase: argC (ACSAGD_07835).
  L-Citrulline + L-Aspartate => N-(L-Arginino)succinate. ATP + L-Citrulline + L-Aspartate <=> AMP + Diphosphate + N-(L-Arginino)succinate (R01954, EC 6.3.4.5). Catalysed by argininosuccinate synthase: argG (ACSAGD_11590).

Modules complete in this genome
  Ornithine-ammonia cycle (M00978)
